N-acetylneuraminate degradation in Tatumella morbirosei

Class: Amino-sugar metabolism. Proteins placed by automatic annotation (unreviewed entries).

Sub-pathway: D-fructose 6-phosphate from N-acetylneuraminate
Step 5 of 5: glucosamine-6-phosphate deaminase (EC 3.5.99.6). Genes: nagB (HA49_09140, A0A095TEM3)
  alpha-D-glucosamine 6-phosphate + H2O = beta-D-fructose 6-phosphate + NH4(+) [RHEA:12172]
